heme b biosynthesis I (aerobic)

Organism: Citrullus lanatus subsp. vulgaris cv. Charleston Gray
Source: WatermelonCyc enzyme list, placed on PMN pathways by enzyme name (computationally predicted pathway/genome database)

Steps:
1. uroporphyrinogen-III + 4 H+ => coproporphyrinogen III + 4 CO2 (EC 4.1.1.37; UROGENDECARBOX-RXN)
   enzyme: uroporphyrinogen decarboxylase, encoded by CLCG07G004870, CLCG07G010290
2. coproporphyrinogen III + dioxygen + 2 H+ => protoporphyrinogen IX + 2 CO2 + 2 H2O (EC 1.3.3.3; RXN0-1461)
   enzyme: coproporphyrinogen III oxidase, encoded by CLCG07G011020
3. protoporphyrinogen IX + 3 dioxygen => protoporphyrin IX + 3 hydrogen peroxide (EC 1.3.3.4; PROTOPORGENOXI-RXN)
   enzyme: protoporphyrinogen oxidase, encoded by CLCG11G006970, CLCG01G007200
4. protoporphyrin IX + Fe2+ => protoheme + 2 H+ (EC 4.98.1.1; PROTOHEMEFERROCHELAT-RXN; location: periplasm (sensu Gram-negative Bacteria), cytosol)
   enzyme: ferrochelatase, encoded by CLCG02G018770, CLCG08G016940

Genes (7): CLCG07G004870, CLCG07G010290, CLCG07G011020, CLCG11G006970, CLCG01G007200, CLCG02G018770, CLCG08G016940

Identifier: HEME-BIOSYNTHESIS-II
Pathway class: Heme b Biosynthesis
Part of: superpathay of heme b biosynthesis from glutamate
Linked pathways: heme b -> protoheme + (2E,6E)-farnesyl diphosphate + H2O => ferroheme o + diphosphate; uroporphyrinogen-III -> tetrapyrrole biosynthesis I (from glutamate)
Evidence in the reference record: experimental

Summary (from the reference record of this pathway):
General background: Heme (protoheme, heme b) is an iron-containing prosthetic group found in many essential proteins including cytochromes and heme-containing globins. It is a porphyrin member of the cyclic tetrapyrroles. It is biosynthesized as protoheme, but different derivatives of protoheme can be formed that differ in modifications to the porphyrin ring, including how it is bound to the protein, such as for instance in heme o or heme d. The protoheme biosynthetic pathway shown here for plants is generally found in archae and some bacteria (including ECOLI) [PMID 13680202] [PMID 12177321] [PMID 16093570]. In all these organisms the tetrapyrrole biosynthesis pathway starts with glutamate (see tetrapyrrole biosynthesis I (from glutamate)). Plants biosynthesize heme and compounds derived from heme via glutamate for various biological functions such as photosynthetic and respiratory cytochromes (energy transduction), oxidases (catalase, peroxidase) employed for scavenging reactive oxygen species (ROS), hemoglobin including leghemoglobin (oxygen homeostasis) and cytochrome P450 for the production of specialized (secondary) metabolites [PMID 17416636]. There is a similar pathway for the biosynthesis of heme in E.coli and several other species of bacteria. However, it includes an enzyme, anaerobic coproporphyrinogen III oxidase (EC 1.3.99.22), that can catalyze the transition from coproporphyrinogen III to protoporphyrinogen IX without the need for molecular oxygen. This enzyme is found in many bacteria, but does not appear to be present in archaea or eukarya (the only reference for the enzyme in a eukaryote is in the organism Tetrahymena thermophila, but this finding is based on sequence analysis alone, and has not been verified biochemically) [PMID 12114526]. About the pathway: There are several branchpoints along the way from glutamate to heme that give rise to various other essential, structural related compounds of heme. One branch point at uroporphyrinogen-III leads to biosynthesis of siroheme (see siroheme biosynthesis), a heme-like prosthetic group that is found in only two but indispensable plant enzymes, sulfite and nitrite reductases [PMID 9006913]. A second branch point at protoporphyrin IX leads to biosynthesis of chlorophyll in plants (see 3,8-divinyl-chlorophyllide a biosynthesis I (aerobic, light-dependent)) and bacteriochlorophyll in photosynthetic bacteria. Two enzymes at that branchpoint, i.e. ferrochelatase [PMID 17416636] and Mg-chelatase decide whether protoporphyrin IX is channeled towards Mg-containing chlorophyllides or Fe-containing hemes. The two ferrochelatases (FC1 and FC2) found in Arabidopsis thaliana have been identified and characterized. The difference in expression pattern and localization between the two ferrochelatases has been interpreted as a division of the corresponding function. FC1 has been shown to be co-expressed with the entry enzyme of the tetrapyrrole biosynthesis I (from glutamate), i.e. glutamyl-tRNA reductase (HEMA2) and is involved under normal conditions in heme biosynthesis in non-photosynthetic tissues. However, under oxidative stress, FC1 together with HEMA2 is induced in photosynthetic tissues and contributes to heme supply for defensive hemoproteins such as cytochrome P450's. The other cooperative pair, i.e. FC2 and HEMA1 is involved under normal conditions in heme biosynthesis in photosynthetic tissues [PMID 17416636]. Two more enzymes involved in the heme biosynthesis have been characterized in Arabidopsis thaliana so far. Coproporphyrinogen III oxidase, which forms protoporphyrinogen IX by oxidative decarboxylation and protoporphyrinogen oxidase generating protoporphyrin IX the aforementioned branchpoint compound of the pathway [PMID 8982084].
